Transport in Thermodesulfobacterium commune DSM 2178
Subsystem of EMBL GEMs Thermodesulfobacterium commune DSM 2178, a genome-scale metabolic model of Thermodesulfobacterium commune DSM 2178. It holds 38 reactions and 16 genes.
The model file names no subsystems; reactions are grouped by the subsystem or pathway that their identifiers have in BiGG, VMH, KEGG or MetaCyc, so a group may be only a fragment of its pathway.

1. 2 Phosphoglycolate transport inout via proton symport (2PGLYCt6)
   H+ [extracellular space] + 2-Phosphoglycolate [extracellular space] <=> 2-Phosphoglycolate [cytosol] + H+ [cytosol]

2. 5 Methylthio D ribose transport inout via proton symport (5MTRt2)
   5-Methylthio-D-ribose [extracellular space] + H+ [extracellular space] <=> 5-Methylthio-D-ribose [cytosol] + H+ [cytosol]

3. L asparagine reversible transport via proton symport (ASNt2r)
   L-Asparagine [extracellular space] + H+ [extracellular space] <=> L-Asparagine [cytosol] + H+ [cytosol]

4. Cadminum transport out via antiport (CD2t4)
   Cadmium [cytosol] + H+ [extracellular space] + Potassium [extracellular space] => H+ [cytosol] + Potassium [cytosol] + Cadmium [extracellular space]
   Genes: WP_000546427.1

5. Copper export via ATPase (Cut1), EC 3.6.3.4
   ATP [cytosol] + Cu2+ [cytosol] + H2O [cytosol] => ADP [cytosol] + H+ [cytosol] + Phosphate [cytosol] + Cu2+ [extracellular space]
   Genes: WP_081856503.1

6. Dodecanoate transport via proton symport (DDCAt2pp)
   Dodecanoate (n-C12:0) [periplasm] + H+ [periplasm] => Dodecanoate (n-C12:0) [cytosol] + H+ [cytosol]

7. DTMP transport inout via proton symport (DTMPt6)
   DTMP [extracellular space] + H+ [extracellular space] <=> DTMP [cytosol] + H+ [cytosol]

8. Ethanesulfonate transport via ABC system (ETHSabc)
   ATP [cytosol] + H2O [cytosol] + Ethanesulfonate [extracellular space] => ADP [cytosol] + H+ [cytosol] + Phosphate [cytosol] + Ethanesulfonate [cytosol]

9. Fructose 6 phosphate transport via phosphate antiport (F6Pt6_2)
   2 Phosphate [cytosol] + D-Fructose 6-phosphate [extracellular space] => D-Fructose 6-phosphate [cytosol] + 2 Phosphate [extracellular space]

10. Iron (II) transport via ABC system (FE2abc)
   ATP [cytosol] + H2O [cytosol] + Fe2+ [extracellular space] => ADP [cytosol] + Fe2+ [cytosol] + H+ [cytosol] + Phosphate [cytosol]
   Genes: WP_038060167.1 or WP_038060372.1 or (WP_038060166.1 and WP_038060167.1)

11. Folate transport via proton simport (FOLt)
   H+ [extracellular space] + Folate [extracellular space] <=> H+ [cytosol] + Folate [cytosol]

12. Glucose 1 phosphate transport via phosphate antiport (G1Pt6_2)
   2 Phosphate [cytosol] + D-Glucose 1-phosphate [extracellular space] => D-Glucose 1-phosphate [cytosol] + 2 Phosphate [extracellular space]

13. Galactomannan transport via ABC system (GALMAN6abc)
   ATP [cytosol] + H2O [cytosol] + Galactomannan(n=6 repeat units mannose, alpha-1,4 man) [extracellular space] => ADP [cytosol] + H+ [cytosol] + Phosphate [cytosol] + Galactomannan(n=6 repeat units mannose, alpha-1,4 man) [cytosol]

14. D galactose transport in via proton symport (GALt2)
   D-Galactose [extracellular space] + H+ [extracellular space] => D-Galactose [cytosol] + H+ [cytosol]

15. D-glucuronate transport via proton symport, reversible (GLCURt2r)
   D-Glucuronate [extracellular space] + H+ [extracellular space] <=> D-Glucuronate [cytosol] + H+ [cytosol]

16. Glycerol-3-phosphate : phosphate antiporter (GLYC3Pt6)
   Phosphate [cytosol] + Glycerol 3-phosphate [extracellular space] => Glycerol 3-phosphate [cytosol] + Phosphate [extracellular space]

17. Hexadecanoate transport via proton symport (HDCAt2)
   H+ [extracellular space] + Hexadecanoate (n-C16:0) [extracellular space] => H+ [cytosol] + Hexadecanoate (n-C16:0) [cytosol]
   Genes: WP_038060307.1

18. Hexadecanoate transport via proton symport (HDCAt2pp)
   H+ [periplasm] + Hexadecanoate (n-C16:0) [periplasm] => H+ [cytosol] + Hexadecanoate (n-C16:0) [cytosol]
   Genes: WP_038060307.1

19. Ydroxyphenylacetate transport in via proton symporter (HPACt2r)
   H+ [extracellular space] + 4-Hydroxyphenylacetate [extracellular space] <=> H+ [cytosol] + 4-Hydroxyphenylacetate [cytosol]

20. Indoleacetaldehyde transport  extracellular (ID3ACALDt)
   Indole 3 acetaldehyde [cytosol] <=> Indole 3 acetaldehyde [extracellular space]

21. L-isoleucine transport via ABC system (ILEabc)
   ATP [cytosol] + H2O [cytosol] + L-Isoleucine [extracellular space] => ADP [cytosol] + H+ [cytosol] + L-Isoleucine [cytosol] + Phosphate [cytosol]

22. Magnesium transport via ABC system (MG2abc), EC 3.6.3.2
   ATP [cytosol] + H2O [cytosol] + Magnesium [extracellular space] => ADP [cytosol] + H+ [cytosol] + Magnesium [cytosol] + Phosphate [cytosol]
   Genes: WP_038062682.1

23. Magnesium transport in/out via permease (no H+) (MGt5)
   Magnesium [extracellular space] => Magnesium [cytosol]
   Genes: WP_038062398.1

24. Manganese transport via ABC system (MNabc), EC 3.6.3.35
   ATP [cytosol] + H2O [cytosol] + Mn2+ [extracellular space] => ADP [cytosol] + H+ [cytosol] + Mn2+ [cytosol] + Phosphate [cytosol]
   Genes: WP_000138033.1 and WP_038063437.1

25. Molybdate transport via ABC system (MOBDabc), EC 3.6.3.29
   ATP [cytosol] + H2O [cytosol] + Molybdate [extracellular space] => ADP [cytosol] + H+ [cytosol] + Molybdate [cytosol] + Phosphate [cytosol]
   Genes: WP_038062784.1

26. Nickel transport via ABC system (NIabc), EC 3.6.3.24
   ATP [cytosol] + H2O [cytosol] + Nickel [extracellular space] => ADP [cytosol] + H+ [cytosol] + Nickel [cytosol] + Phosphate [cytosol]

27. O-antigen unit (O5) translocase (OAO5t3pp)
   H+ [periplasm] + Undecaprenyl diphosphate galactose-rhamnose-mannose-abequose-acetyl [cytosol] => H+ [cytosol] + Undecaprenyl diphosphate galactose-rhamnose-mannose-abequose-acetyl [periplasm]

28. O-antigen unit (O5) translocase (OAO5t3ex)
   Undecaprenyl diphosphate galactose-rhamnose-mannose-abequose-acetyl [periplasm] => Undecaprenyl diphosphate galactose-rhamnose-mannose-abequose-acetyl [extracellular space]

29. Octadecanoate transport via proton symport (OCDCAt2)
   H+ [extracellular space] + Octadecanoate (n-C18:0) [extracellular space] => H+ [cytosol] + Octadecanoate (n-C18:0) [cytosol]
   Genes: WP_038060307.1

30. Octadecanoate transport via proton symport (OCDCAt2pp)
   H+ [periplasm] + Octadecanoate (n-C18:0) [periplasm] => H+ [cytosol] + Octadecanoate (n-C18:0) [cytosol]

31. Octadecenoate transport via proton symport (OCDCEAt2pp)
   H+ [periplasm] + Octadecenoate (n-C18:1) [periplasm] => H+ [cytosol] + Octadecenoate (n-C18:1) [cytosol]

32. Phosphate transport via ABC system (PIabc), EC 3.6.3.27
   ATP [cytosol] + H2O [cytosol] + Phosphate [extracellular space] => ADP [cytosol] + H+ [cytosol] + 2 Phosphate [cytosol]
   Genes: WP_038062373.1 or (WP_028841595.1 and WP_038060521.1 and WP_038062373.1 and WP_051754601.1)

33. Sulfate transport in via proton symport (SO4t2)
   H+ [extracellular space] + Sulfate [extracellular space] => H+ [cytosol] + Sulfate [cytosol]
   Genes: WP_038062944.1

34. Sulfur diffusion (St)
   Sulfur [extracellular space] <=> Sulfur [cytosol]
   Genes: none (spontaneous)

35. Tetradecanoate transport via proton symport (TTDCAt2)
   H+ [extracellular space] + Tetradecanoate (n-C14:0) [extracellular space] => H+ [cytosol] + Tetradecanoate (n-C14:0) [cytosol]
   Genes: WP_038060307.1

36. Tetradecanoate transport via proton symport (TTDCAt2pp)
   H+ [periplasm] + Tetradecanoate (n-C14:0) [periplasm] => H+ [cytosol] + Tetradecanoate (n-C14:0) [cytosol]

37. Zinc transport out via antiport (ZN2t4)
   Zinc [cytosol] + H+ [extracellular space] + Potassium [extracellular space] => H+ [cytosol] + Potassium [cytosol] + Zinc [extracellular space]
   Genes: WP_000546427.1

38. Zinc transport via ABC system (ZNabc), EC 3.6.3.5
   ATP [cytosol] + H2O [cytosol] + Zinc [extracellular space] => ADP [cytosol] + H+ [cytosol] + Phosphate [cytosol] + Zinc [cytosol]
   Genes: WP_000138033.1 and WP_038063437.1